Organism: Actinidia chinensis
Source: MapMan bin assignment (PLAZA 5.0)

Genes assigned to this bin (1):
- Actinidia16323

MapMan bin: Redox homeostasis > controlled reactive oxygen generation > xanthine dehydrogenase
Identifier: 10.1.2
Parent bin: Redox homeostasis > controlled reactive oxygen generation
